A KEGG organism pathway
Organism: Gilvimarinus sp. DA14 (Prokaryotes > Bacteria > other Gammaproteobacteria > Gilvimarinus)
Projected from a reference pathway through KEGG orthologs, so not all of it need apply to this organism.
Only part of this genome's gene assignments is listed here.

[Reaction sequence 1 (genes listed for only part of it)]
1) L-Aspartate => Iminoaspartate. L-Aspartate + Oxygen <=> Iminoaspartate + Hydrogen peroxide (R00481, EC 1.4.3.16). Catalysed by L-aspartate oxidase: nadB (NHM04_06420).
2) Iminoaspartate => Quinolinate. Quinolinate + 2 H2O + Orthophosphate <=> Iminoaspartate + Glycerone phosphate (R04292, EC 2.5.1.72). Catalysed by quinolinate synthase: nadA (NHM04_04500).
3) Quinolinate => Nicotinate D-ribonucleotide. Nicotinate D-ribonucleotide + Diphosphate + CO2 <=> Quinolinate + 5-Phospho-alpha-D-ribose 1-diphosphate (R03348, EC 2.4.2.19). Catalysed by nicotinate-nucleotide pyrophosphorylase (carboxylating): nadC (NHM04_14485).
4) Nicotinate D-ribonucleotide <=> Deamino-NAD+. ATP + Nicotinate D-ribonucleotide <=> Diphosphate + Deamino-NAD+ (R03005, EC 2.7.7.18). Catalysed by nicotinate-nucleotide adenylyltransferase: nadD (NHM04_15175).
5) Deamino-NAD+ => NAD+. Reaction R00189 or R00257.

[Further reactions]
* Nicotinate D-ribonucleotide => Nicotinate D-ribonucleoside. Nicotinate D-ribonucleotide + H2O <=> Nicotinate D-ribonucleoside + Orthophosphate (R03346, EC 3.1.3.5). Catalysed by 5'-nucleotidase: NHM04_02610.
* Deamino-NAD+ => Nicotinate D-ribonucleotide. Deamino-NAD+ + H2O <=> AMP + Nicotinate D-ribonucleotide (R03004, EC 3.6.1.22, 3.6.1.9). Catalysed by NAD+ diphosphatase: nudC (NHM04_01970); nucleoside triphosphate diphosphatase: mazG (NHM04_16820).
* NAD+ => Nicotinamide D-ribonucleotide. NAD+ + H2O <=> AMP + Nicotinamide D-ribonucleotide (R00103, EC 3.6.1.22, 3.6.1.9). Catalysed by NAD+ diphosphatase: nudC; nucleoside triphosphate diphosphatase: mazG.
* Nicotinamide D-ribonucleotide <=> NAD+. ATP + Nicotinamide D-ribonucleotide <=> Diphosphate + NAD+ (R00137, EC 2.7.7.18). Catalysed by nicotinate-nucleotide adenylyltransferase: nadD.
* NAD+ <=> NADP+. NADPH + NAD+ <=> NADP+ + NADH (R00112, EC 1.6.1.1). Catalysed by NAD(P) transhydrogenase: sthA (NHM04_03770).
* NAD+ <=> NADP+. NADPH + NAD+ + H+ <=> NADP+ + NADH + H+ (R13176, EC 7.1.1.1). Catalysed by proton-translocating NAD(P)+ transhydrogenase subunit beta: NHM04_13545.
* Nicotinamide D-ribonucleotide => Nicotinamide-beta-riboside. Nicotinamide D-ribonucleotide + H2O <=> Nicotinamide-beta-riboside + Orthophosphate (R02323, EC 3.1.3.5). Catalysed by 5'-nucleotidase: NHM04_02610.

The pathway described above: Nicotinate and nicotinamide metabolism - Gilvimarinus sp. DA14
KEGG pathway gil00760
Class: Metabolism > Metabolism of cofactors and vitamins
